A KEGG organism pathway
Organism: Streptomyces tirandamycinicus (Prokaryotes > Bacteria > Actinomycetota > Streptomyces)
Genes are placed on KEGG's reference pathway by orthology. The organism may not use every step.

Genes
- DDW44_21015: undecaprenyl-phosphate alpha-N-acetylglucosaminyl 1-phosphate transferase [K02851; EC 2.7.8.33, 2.7.8.35]
- DDW44_31170: serine acetyltransferase [K00640; EC 2.3.1.30]

Name of this pathway: Exopolysaccharide biosynthesis - Streptomyces tirandamycinicus
KEGG pathway stir00543
Class: Metabolism > Glycan biosynthesis and metabolism
